Organism: Fulvimonas soli. Proteins placed by automatic annotation (unreviewed entries).

Member: cytochrome-c oxidase (EC 7.1.1.9). Genes: C7456_11627 (A0A316HQJ1), C7456_107198 (A0A316HZQ3), C7456_10848 (A0A316HZY0)
  4 Fe(II)-[cytochrome c] + O2 + 8 H(+)(in) = 4 Fe(III)-[cytochrome c] + 2 H2O + 4 H(+)(out) [RHEA:11436]
Other members. Genes: C7456_11624 (A0A316HQJ0), C7456_10851 (A0A316HWC6)

Pathway: oxidative phosphorylation (energy metabolism) in Fulvimonas soli.
